# Two-component system - Thiomicrolovo zhangzhouensis
KEGG pathway tzh02020
Organism: Thiomicrolovo zhangzhouensis (Prokaryotes > Bacteria > Campylobacterota > Thiomicrolovo)
The steps and any description are KEGG's general ones. This genome's genes are matched to them by orthology.
Only part of this genome's gene assignments is listed here.
Class: Environmental Information Processing > Signal transduction

Two-component signal transduction systems enable bacteria to sense, respond, and adapt to changes in their environment or in their intracellular state. Each two-component system consists of a sensor protein-histidine kinase (HK) and a response regulator (RR). In the prototypical two-component pathway, the sensor HK phosphorylates its own conserved His residue in response to a signal(s) in the environment. Subsequently, the phosphoryl group of HK is transferred onto a specific Asp residue on the RR. The activated RR can then effect changes in cellular physiology, often by regulating gene expression. Two-component pathways thus often enable cells to sense and respond to stimuli by inducing changes in transcription.

[Genes]
ccoN (WCX18_01005): cytochrome c oxidase cbb3-type subunit I [K00404; EC 7.1.1.9]
ccoO (WCX18_01010): cytochrome c oxidase cbb3-type subunit II [K00405]
WCX18_01020: c-type cytochrome [K00406]
petA (WCX18_01875): ubiquinol-cytochrome c reductase iron-sulfur subunit [K00411; EC 7.1.1.8]
cydB (WCX18_01595): cytochrome bd ubiquinol oxidase subunit II [K00426; EC 7.1.1.7]
WCX18_10185: alkaline phosphatase D family protein [K01113; EC 3.1.3.1]
wecB (WCX18_11490): UDP-N-acetylglucosamine 2-epimerase (non-hydrolysing) [K01791; EC 5.1.3.14]
glnA (WCX18_02130): glutamine synthetase [K01915; EC 6.3.1.2]
pstS (WCX18_09860): phosphate transport system substrate-binding protein [K02040]
dnaA (WCX18_00005): chromosomal replication initiator protein [K02313]
nifA (WCX18_07415): Nif-specific regulatory protein [K02584]
rpoN (WCX18_07465): RNA polymerase sigma-54 factor [K03092]
WCX18_09875: ATP-binding protein [K07678; EC 2.7.13.3]
WCX18_05075: 4Fe-4S dicluster domain-containing protein [K08358]
dctP (WCX18_06450): TRAP-type transport system periplasmic protein [K11688]
WCX18_09730: polysaccharide biosynthesis tyrosine autokinase [K16692; EC 2.7.10.3]
